Inositol phosphate metabolism - Romboutsia sp. CE17
KEGG pathway roc00562
Organism: Romboutsia sp. CE17 (Prokaryotes > Bacteria > Clostridia > Romboutsia)
Derived from the reference map by orthology, which does not show that the pathway is active here.
Class: Metabolism > Carbohydrate metabolism

Reactions:
  1-Phosphatidyl-D-myo-inositol => Inositol 1-phosphate. 1-Phosphatidyl-D-myo-inositol + H2O <=> Inositol 1-phosphate + 1,2-Diacyl-sn-glycerol (R03332, EC 3.1.4.3). Catalysed by phospholipase C: HF520_11080.
  Glycerone phosphate => D-Glyceraldehyde 3-phosphate. D-Glyceraldehyde 3-phosphate <=> Glycerone phosphate (R01015, EC 5.3.1.1). Catalysed by triosephosphate isomerase (TIM): HF520_00035, HF520_08780.
